Pathway: Teichoic acid biosynthesis - Pseudomonas sediminis
KEGG pathway psej00552
Organism: Pseudomonas sediminis (Prokaryotes > Bacteria > other Gammaproteobacteria > Pseudomonas)
Projected from a reference pathway through KEGG orthologs, so not all of it need apply to this organism.
Class: Metabolism > Glycan biosynthesis and metabolism

Reactions
* di-trans,poly-cis-Undecaprenyl diphosphate => di-trans,poly-cis-Undecaprenyl phosphate. di-trans,poly-cis-Undecaprenyl diphosphate + H2O <=> di-trans,poly-cis-Undecaprenyl phosphate + Orthophosphate (R05627, EC 3.6.1.27). Catalysed by undecaprenyl-diphosphatase: HNQ25_13090.
* UDP-N-acetyl-alpha-D-glucosamine => UDP-2-acetamido-4-dehydro-2,6-dideoxyglucose. UDP-N-acetyl-alpha-D-glucosamine <=> UDP-2-acetamido-4-dehydro-2,6-dideoxyglucose + H2O (R10266, EC 4.2.1.135). Catalysed by UDP-N-acetylglucosamine 4,6-dehydratase: HNQ25_14905.
